L-histidine biosynthesis in Radiobacillus deserti

Class: Amino-acid biosynthesis. Proteins placed by automatic annotation (unreviewed entries).

Sub-pathway: L-histidine from 5-phospho-alpha-D-ribose 1-diphosphate
Step 1 of 9: ATP phosphoribosyltransferase (EC 2.4.2.17). Genes: hisG (FN924_09065, A0A516KFY2)
  1-(5-phospho-beta-D-ribosyl)-ATP + diphosphate = 5-phospho-alpha-D-ribose 1-diphosphate + ATP [RHEA:18473]
Step 3 of 9: phosphoribosyl-AMP cyclohydrolase (EC 3.5.4.19); phosphoribosyl-ATP diphosphatase (EC 3.6.1.31). Genes: hisI (FN924_09095, A0A516KFZ0)
  1-(5-phospho-beta-D-ribosyl)-5'-AMP + H2O = 1-(5-phospho-beta-D-ribosyl)-5-[(5-phospho-beta-D-ribosylamino)methylideneamino]imidazole-4-carboxamide [RHEA:20049]
  1-(5-phospho-beta-D-ribosyl)-ATP + H2O = 1-(5-phospho-beta-D-ribosyl)-5'-AMP + diphosphate + H(+) [RHEA:22828]
Step 4 of 9: 1-(5-phosphoribosyl)-5-[(5-phosphoribosylamino)methylideneamino]imidazole-4-carboxamide isomerase (EC 5.3.1.16). Genes: hisA (FN924_09085, A0A516KFY7)
  1-(5-phospho-beta-D-ribosyl)-5-[(5-phospho-beta-D-ribosylamino)methylideneamino]imidazole-4-carboxamide = 5-[(5-phospho-1-deoxy-D-ribulos-1-ylimino)methylamino]-1-(5-phospho-beta-D-ribosyl)imidazole-4-carboxamide [RHEA:15469]
Step 5 of 9: imidazole glycerol-phosphate synthase (EC 4.3.2.10). Genes: hisF (FN924_09090, A0A516KG35)
  5-[(5-phospho-1-deoxy-D-ribulos-1-ylimino)methylamino]-1-(5-phospho-beta-D-ribosyl)imidazole-4-carboxamide + L-glutamine = D-erythro-1-(imidazol-4-yl)glycerol 3-phosphate + 5-amino-1-(5-phospho-beta-D-ribosyl)imidazole-4-carboxamide + L-glutamate + H(+) [RHEA:24793]
Step 5 of 9: imidazole glycerol-phosphate synthase (EC 4.3.2.10); glutaminase (EC 3.5.1.2). Genes: hisH (FN924_09080, A0A516KFZ6)
  5-[(5-phospho-1-deoxy-D-ribulos-1-ylimino)methylamino]-1-(5-phospho-beta-D-ribosyl)imidazole-4-carboxamide + L-glutamine = D-erythro-1-(imidazol-4-yl)glycerol 3-phosphate + 5-amino-1-(5-phospho-beta-D-ribosyl)imidazole-4-carboxamide + L-glutamate + H(+) [RHEA:24793]
  L-glutamine + H2O = L-glutamate + NH4(+) [RHEA:15889]
Step 6 of 9: imidazoleglycerol-phosphate dehydratase (EC 4.2.1.19). Genes: hisB (FN924_09075, A0A516KFZ3)
  D-erythro-1-(imidazol-4-yl)glycerol 3-phosphate = 3-(imidazol-4-yl)-2-oxopropyl phosphate + H2O [RHEA:11040]
Step 7 of 9: histidinol-phosphate transaminase (EC 2.6.1.9). Genes: hisC (FN924_09835, A0A516KGE7)
  L-histidinol phosphate + 2-oxoglutarate = 3-(imidazol-4-yl)-2-oxopropyl phosphate + L-glutamate [RHEA:23744]
Step 8 of 9: histidinol-phosphatase (EC 3.1.3.15). Genes: hisJ (FN924_09055, A0A516KG30)
  L-histidinol phosphate + H2O = L-histidinol + phosphate [RHEA:14465]
Step 9 of 9: histidinol dehydrogenase (EC 1.1.1.23). Genes: hisD (FN924_09070, A0A516KFY4)
  L-histidinol + 2 NAD(+) + H2O = L-histidine + 2 NADH + 3 H(+) [RHEA:20641]
